A KEGG organism pathway
Organism: Janthinobacterium agaricidamnosum (Prokaryotes > Bacteria > Betaproteobacteria > Janthinobacterium)
Genes are placed on KEGG's reference pathway by orthology. The organism may not use every step.

[Reaction sequence 1]
(1) Pyruvate => (S)-2-Acetolactate. (S)-2-Acetolactate + CO2 <=> 2 Pyruvate (R00226, EC 2.2.1.6). Catalysed by acetolactate synthase I/II/III large subunit: ilvB (GJA_3364), GJA_4487, ilvB (GJA_4739); acetolactate synthase I/III small subunit: ilvN (GJA_3363).
(2) (S)-2-Acetolactate <=> 3-Hydroxy-3-methyl-2-oxobutanoic acid (R05071, EC 1.1.1.86). Catalysed by ketol-acid reductoisomerase: ilvC (GJA_3362).
(3) 3-Hydroxy-3-methyl-2-oxobutanoic acid <=> (R)-2,3-Dihydroxy-3-methylbutanoate. (R)-2,3-Dihydroxy-3-methylbutanoate + NADP+ <=> 3-Hydroxy-3-methyl-2-oxobutanoic acid + NADPH + H+ (R04440, EC 1.1.1.86). Catalysed by ketol-acid reductoisomerase: ilvC.
- Alternative to steps 2-3: (S)-2-Acetolactate => (R)-2,3-Dihydroxy-3-methylbutanoate. (R)-2,3-Dihydroxy-3-methylbutanoate + NADP+ <=> (S)-2-Acetolactate + NADPH + H+ (R04439, EC 1.1.1.86). Catalysed by ketol-acid reductoisomerase: ilvC.
(4) (R)-2,3-Dihydroxy-3-methylbutanoate => 3-Methyl-2-oxobutanoic acid. (R)-2,3-Dihydroxy-3-methylbutanoate <=> 3-Methyl-2-oxobutanoic acid + H2O (R04441, EC 4.2.1.9). Catalysed by dihydroxy-acid dehydratase: ilvD (GJA_1088).
(5) 3-Methyl-2-oxobutanoic acid => L-Valine. L-Valine + 2-Oxoglutarate <=> 3-Methyl-2-oxobutanoic acid + L-Glutamate (R01214, EC 2.6.1.42). Catalysed by branched-chain amino acid aminotransferase: ilvE (GJA_3020).
(6) New starting compound: 2-Oxobutanoate => (S)-2-Aceto-2-hydroxybutanoate. Pyruvate + 2-Oxobutanoate <=> (S)-2-Aceto-2-hydroxybutanoate + CO2 (R08648, EC 2.2.1.6). Catalysed by acetolactate synthase I/II/III large subunit: ilvB, GJA_4487; acetolactate synthase I/III small subunit: ilvN.
(7) (S)-2-Aceto-2-hydroxybutanoate <=> (R)-3-Hydroxy-3-methyl-2-oxopentanoate (R05069, EC 1.1.1.86). Catalysed by ketol-acid reductoisomerase: ilvC.
(8) (R)-3-Hydroxy-3-methyl-2-oxopentanoate <=> (R)-2,3-Dihydroxy-3-methylpentanoate. (R)-2,3-Dihydroxy-3-methylpentanoate + NADP+ <=> (R)-3-Hydroxy-3-methyl-2-oxopentanoate + NADPH + H+ (R05068, EC 1.1.1.86). Catalysed by ketol-acid reductoisomerase: ilvC.
(9) (R)-2,3-Dihydroxy-3-methylpentanoate => (S)-3-Methyl-2-oxopentanoic acid. (R)-2,3-Dihydroxy-3-methylpentanoate <=> (S)-3-Methyl-2-oxopentanoic acid + H2O (R05070, EC 4.2.1.9). Catalysed by dihydroxy-acid dehydratase: ilvD.
(10) (S)-3-Methyl-2-oxopentanoic acid => L-Isoleucine. L-Isoleucine + 2-Oxoglutarate <=> (S)-3-Methyl-2-oxopentanoic acid + L-Glutamate (R02199, EC 2.6.1.42). Catalysed by branched-chain amino acid aminotransferase: ilvE.

[Reaction sequence 2]
(1) 3-Methyl-2-oxobutanoic acid + Acetyl-CoA => alpha-Isopropylmalate. alpha-Isopropylmalate + CoA <=> Acetyl-CoA + 3-Methyl-2-oxobutanoic acid + H2O (R01213, EC 2.3.3.13). Catalysed by 2-isopropylmalate synthase: leuA (GJA_3208).
(2) alpha-Isopropylmalate <=> (2R,3S)-3-Isopropylmalate. alpha-Isopropylmalate <=> 2-Isopropylmaleate + H2O (R03968, EC 4.2.1.33). Catalysed by 3-isopropylmalate/(R)-2-methylmalate dehydratase large subunit: leuC (GJA_2339), leuC (GJA_3624); 3-isopropylmalate/(R)-2-methylmalate dehydratase small subunit: leuD (GJA_2338), leuD (GJA_3622). Then: (2R,3S)-3-Isopropylmalate <=> 2-Isopropylmaleate + H2O (R04001, EC 4.2.1.33). Catalysed by 3-isopropylmalate/(R)-2-methylmalate dehydratase large subunit: leuC; 3-isopropylmalate/(R)-2-methylmalate dehydratase small subunit: leuD.
(3) (2R,3S)-3-Isopropylmalate => 4-Methyl-2-oxopentanoate. (2R,3S)-3-Isopropylmalate + NAD+ <=> (2S)-2-Isopropyl-3-oxosuccinate + NADH + H+ (R04426, EC 1.1.1.85). Catalysed by 3-isopropylmalate dehydrogenase: leuB (GJA_3621). Then: 4-Methyl-2-oxopentanoate + CO2 <=> (2S)-2-Isopropyl-3-oxosuccinate (R01652). Non-enzymatic.

[Reaction sequence 3 (genes listed for only part of it)]
(1) Pyruvate => (R)-2-Methylmalate. Reaction R07399. No gene is listed for this step.
(2) (R)-2-Methylmalate => 2-Methylmaleate. (R)-2-Methylmalate <=> 2-Methylmaleate + H2O (R03896, EC 4.2.1.35). Catalysed by 3-isopropylmalate/(R)-2-methylmalate dehydratase large subunit: leuC; 3-isopropylmalate/(R)-2-methylmalate dehydratase small subunit: leuD.
(3) 2-Methylmaleate => D-erythro-3-Methylmalate. 2-Methylmaleate + H2O <=> D-erythro-3-Methylmalate (R03898, EC 4.2.1.35). Catalysed by 3-isopropylmalate/(R)-2-methylmalate dehydratase large subunit: leuC; 3-isopropylmalate/(R)-2-methylmalate dehydratase small subunit: leuD.
(4) D-erythro-3-Methylmalate => 2-Oxobutanoate. 2-Oxobutanoate + CO2 + NADH + H+ <=> D-erythro-3-Methylmalate + NAD+ (R00994, EC 1.1.1.85). Catalysed by 3-isopropylmalate dehydrogenase: leuB.

[Further reactions]
- L-Threonine => 2-Oxobutanoate. L-Threonine <=> 2-Oxobutanoate + Ammonia (R00996, EC 4.3.1.19). Catalysed by threonine dehydratase: GJA_1551, ilvA (GJA_4859).
- 3-Methyl-2-oxobutanoic acid <=> L-Valine. L-Valine + Pyruvate <=> 3-Methyl-2-oxobutanoic acid + L-Alanine (R01215, EC 2.6.1.66). Catalysed by alanine-synthesizing transaminase: GJA_3557.
- L-Leucine <=> 4-Methyl-2-oxopentanoate. L-Leucine + 2-Oxoglutarate <=> 4-Methyl-2-oxopentanoate + L-Glutamate (R01090, EC 2.6.1.42). Catalysed by branched-chain amino acid aminotransferase: ilvE.

[Compounds on the reference map, across all species]
Pyruvate; Acetyl-CoA; 2-Oxobutanoate; L-Leucine; 3-Methyl-2-oxobutanoic acid; L-Valine; L-Threonine; 4-Methyl-2-oxopentanoate; L-Isoleucine; (S)-3-Methyl-2-oxopentanoic acid; 2-Methylmaleate; alpha-Isopropylmalate; (R)-2-Methylmalate; 2-Isopropylmaleate; 3-Hydroxy-3-methyl-2-oxobutanoic acid; (2S)-2-Isopropyl-3-oxosuccinate; (R)-2,3-Dihydroxy-3-methylbutanoate; (2R,3S)-3-Isopropylmalate; (S)-2-Aceto-2-hydroxybutanoate; (R)-2,3-Dihydroxy-3-methylpentanoate; (S)-2-Acetolactate; D-erythro-3-Methylmalate; (R)-3-Hydroxy-3-methyl-2-oxopentanoate

Name of this pathway: Valine, leucine and isoleucine biosynthesis - Janthinobacterium agaricidamnosum
KEGG pathway jag00290
Class: Metabolism > Amino acid metabolism

[Modules complete in this genome]
- Valine/isoleucine biosynthesis, pyruvate => valine / 2-oxobutanoate => isoleucine (M00019)
- Isoleucine biosynthesis, threonine => 2-oxobutanoate => isoleucine (M00570)
- Leucine biosynthesis, 2-oxoisovalerate => 2-oxoisocaproate (M00432)

[Related pathways]
- Glycine, serine and threonine metabolism; Valine, leucine and isoleucine degradation; Pyruvate metabolism
